L-tyrosine biosynthesis in Glonium stellatum

Class: Amino-acid biosynthesis. Proteins placed by automatic annotation (unreviewed entries).

Sub-pathway: (4-hydroxyphenyl)pyruvate from prephenate (NADP(+) route)
Step 1 of 1: prephenate dehydrogenase (NADP(+)) (EC 1.3.1.13). Genes: AOQ84DRAFT_390649 (A0A8E2EWB3)
  prephenate + NADP(+) = 3-(4-hydroxyphenyl)pyruvate + CO2 + NADPH [RHEA:21640]
